EMBL GEMs Mycobacterium flavescens M6: Lipopolysaccharide Biosynthesis / Recycling
Organism: Mycobacterium flavescens M6
4 reactions.
The model file names no subsystems; reactions are grouped by the subsystem or pathway that their identifiers have in BiGG, VMH, KEGG or MetaCyc, so a group may be only a fragment of its pathway.

1. Galactosyltransferase LPS O antigen biosynthesis (OGLT)
   Undecaprenyl phosphate + UDPgalactose => UMP + Undecaprenyl-diphosphate-galactose  (cytosol)

2. Rhamnosyl transferase LPS O antigen biosynthesis (ORLT)
   DTDP-L-rhamnose + Undecaprenyl-diphosphate-galactose => DTDP + H+ + Undecaprenyl-diphosphate-galactose-rhamnose  (cytosol)

3. Mannosyl transferase LPS O antigen biosynthesis (OMLT)
   GDP-D-mannose + Undecaprenyl-diphosphate-galactose-rhamnose => GDP + H+ + Undecaprenyl-diphosphate-galactose-rhamnose-mannose  (cytosol)

4. Abequosyl transferase LPS O antigen biosynthesis (OALT)
   Undecaprenyl-diphosphate-galactose-rhamnose-mannose + CDP-abequose => CDP + H+ + Undecaprenyl diphosphate galactose-rhamnose-mannose-abequose  (cytosol)